Purine synthesis in Coprobacillus cateniformis D6
Subsystem of AGORA2 Coprobacillus cateniformis D6, a genome-scale metabolic model of Coprobacillus cateniformis D6, version 2.01. It holds 12 reactions and 13 genes.

1. adenylsuccinate lyase (ADSL1r), EC 4.3.2.2
   N6-(1,2-Dicarboxyethyl)-AMP <-> AMP + Fumarate  (cytosol)
   Genes: purB [HMPREF0273_RS0114315] or purB [HMPREF0273_RS0114315]

2. adenylosuccinate lyase (ADSL2r), EC 4.3.2.2
   (S)-2-[5-Amino-1-(5-phospho-D-ribosyl)imidazole-4-carboxamido]succinate <-> 5-Amino-1-(5-Phospho-D-ribosyl)imidazole-4-carboxamide + Fumarate  (cytosol)
   Genes: purB [HMPREF0273_RS0114315]

3. Phosphoribosylaminoimidazolecarboxamide Formyltransferase (AICART), EC 2.1.2.3
   10-Formyltetrahydrofolate + 5-Amino-1-(5-Phospho-D-ribosyl)imidazole-4-carboxamide <-> 5-Formamido-1-(5-phospho-D-ribosyl)imidazole-4-carboxamide + 5,6,7,8-Tetrahydrofolate  (cytosol)
   Genes: purH [HMPREF0273_RS0114295] or HMPREF0273_RS0112845

4. IMP Cyclohydrolase (IMPC), EC 2.1.2.3, 3.5.4.10
   H2O + IMP <-> 5-Formamido-1-(5-phospho-D-ribosyl)imidazole-4-carboxamide  (cytosol)
   Genes: purH [HMPREF0273_RS0114295]

5. 1-(5-Phosphoribosyl)-5-amino-4-imidazolecarboxamide:pyrophosphate phosphoribosyltransferase (AICAMPRT)
   5-Amino-4-imidazolecarboxyamide + 5-Phospho-alpha-D-ribose 1-diphosphate -> 5-Amino-1-(5-Phospho-D-ribosyl)imidazole-4-carboxamide + H+ + Diphosphate  (cytosol)
   Genes: HMPREF0273_RS0102005

6. phosphoribosylaminoimidazole carboxylase (mutase rxn) (AIRC3), EC 5.4.99.18
   5-amino-1-(5-phospho-D-ribosyl)imidazole-4-carboxylate <-> 5-phosphoribosyl-5-carboxyaminoimidazole  (cytosol)
   Genes: purE [HMPREF0273_RS0114275]

7. Glutamine Phosphoribosyldiphosphate Amidotransferase (GLUPRT), EC 2.4.2.14
   L-glutamine + H2O + 5-Phospho-alpha-D-ribose 1-diphosphate -> L-glutamate + Diphosphate + 5-Phospho-beta-D-ribosylamine  (cytosol)
   Genes: purF [HMPREF0273_RS0101205] or HMPREF0273_RS0111240

8. phosphoribosylglycinamide synthetase (PRAGS), EC 6.3.4.13
   ATP + Glycine + 5-Phospho-beta-D-ribosylamine -> ADP + N1-(5-Phospho-D-ribosyl)glycinamide + H+ + phosphate  (cytosol)
   Genes: purD [HMPREF0273_RS0114305]

9. phosphoribosylglycinamide formyltransferase, irreversible (GARFTi), EC 2.1.2.2
   10-Formyltetrahydrofolate + N1-(5-Phospho-D-ribosyl)glycinamide -> N2-Formyl-N1-(5-phospho-D-ribosyl)glycinamide + H+ + 5,6,7,8-Tetrahydrofolate  (cytosol)
   Genes: purN [HMPREF0273_RS0114290]

10. Phosphoribosylformylglycinamidine Synthase (PRFGS), EC 6.3.5.3
   ATP + N2-Formyl-N1-(5-phospho-D-ribosyl)glycinamide + L-glutamine + H2O -> ADP + 2-(Formamido)-N1-(5-phospho-D-ribosyl)acetamidine + L-glutamate + H+ + phosphate  (cytosol)
   Genes: HMPREF0273_RS0114310 and HMPREF0273_RS0114310

11. phosphoribosylaminoimidazole synthase (PRAIS), EC 6.3.3.1
   ATP + 2-(Formamido)-N1-(5-phospho-D-ribosyl)acetamidine -> ADP + 5-amino-1-(5-phospho-D-ribosyl)imidazole + 2 H+ + phosphate  (cytosol)
   Genes: purM [HMPREF0273_RS0114285]

12. phosphoribosylaminoimidazolesuccinocarboxamide synthase (PRASCSi), EC 6.3.2.6
   5-amino-1-(5-phospho-D-ribosyl)imidazole-4-carboxylate + L-aspartate + ATP -> (S)-2-[5-Amino-1-(5-phospho-D-ribosyl)imidazole-4-carboxamido]succinate + ADP + H+ + phosphate  (cytosol)
   Genes: HMPREF0273_RS0100770 or purC [HMPREF0273_RS0114280]